IMP biosynthesis via salvage pathway in Corynebacterium kutscheri

Class: Purine metabolism. Proteins placed by automatic annotation (unreviewed entries).

Sub-pathway: IMP from hypoxanthine
Step 1 of 1: hypoxanthine phosphoribosyltransferase (EC 2.4.2.8). Genes: UL82_02555 (A0A0F6TDB5)
  IMP + diphosphate = hypoxanthine + 5-phospho-alpha-D-ribose 1-diphosphate [RHEA:17973]
  GMP + diphosphate = guanine + 5-phospho-alpha-D-ribose 1-diphosphate [RHEA:25424]
